Organism: Xenopus tropicalis

Inferred computationally, by protein orthology, from the curated human pathway; names of forms and residue numbers follow that pathway's proteins.

Steps, following the curated links (steps without a link are placed after those that make their inputs):

Step 1. Calcium Binds Caldesmon
Equation: Inactive Myosin Actin Contractile Complex [plasma membrane] + Ca2+ [cytosol] => Calcium Bound Myosin Actin Complex [plasma membrane]
Where:
  Inactive Myosin Actin Contractile Complex = complex of 4 Phosphorylated Smooth Muscle Myosin Light Chain, LMOD1, 2 MYH11, integrin:cytoskeletal adhesion complex, Tropomyosin, CALD1, F-actin (ACTA2,ACTG2:ATP)
  Phosphorylated Smooth Muscle Myosin Light Chain = any of phospho-myl6, phospho-myl9 {O-phospho-L-serine at 20}, phospho-myl10, phospho-myl11, phospho-myl12b, p-S23-MYL7
  phospho-myl6: with O-phospho-L-serine at 20
  phospho-myl10: with O-phospho-L-serine, O-phospho-L-threonine
  phospho-myl11: with O-phospho-L-serine at 16
  phospho-myl12b: with O-phospho-L-serine at 19
  p-S23-MYL7: with O-phospho-L-serine at 23
  integrin:cytoskeletal adhesion complex = complex of ITGA1, Ghost homologue of PXN, SORBS3, Ghost homologue of VCL, ITGB5, Ghost homologue of SORBS1, 2 TLN1
  Tropomyosin = any of TPM4, TPM2
  Calcium Bound Myosin Actin Complex = complex of 4 Phosphorylated Smooth Muscle Myosin Light Chain, LMOD1, 2 MYH11, integrin:cytoskeletal adhesion complex, Caldesmon:Calcium Complex, Tropomyosin, F-actin (ACTA2,ACTG2:ATP)
  Caldesmon:Calcium Complex = complex of Ca2+, CALD1
References, PMID: 11457814, 1930128
Leads to: step 2

Step 2. Release Of ADP From Myosin
Equation: ADP:Calcium Bound Myosin Actin Complex [plasma membrane] => Calcium Bound Myosin Actin Complex [plasma membrane] + 2 ADP [cytosol]
Where:
  ADP:Calcium Bound Myosin Actin Complex = complex of LMOD1, p-S759, S789 CALD1:Calcium Complex, integrin:cytoskeletal adhesion complex, ADP Bound Smooth Muscle Myosin Complex, Tropomyosin, F-actin (ACTA2,ACTG2:ATP)
  p-S759, S789 CALD1:Calcium Complex = complex of phospho-cald1, Ca2+
  phospho-cald1: with O-phospho-L-serine at 759, O-phospho-L-serine at 789
  ADP Bound Smooth Muscle Myosin Complex = complex of 4 Phosphorylated Smooth Muscle Myosin Light Chain, 2 ADP, 2 MYH11
References, PMID: 3780718, 2526655
Leads to: step 3

Step 3. Myosin Binds ATP
Equation: 2 ATP [cytosol] + p-S CALD1-Calcium Bound Myosin Actin Complex [plasma membrane] => ATP:Calcium Bound Myosin Actin Complex [plasma membrane]
Where:
  p-S CALD1-Calcium Bound Myosin Actin Complex = complex of 4 Phosphorylated Smooth Muscle Myosin Light Chain, LMOD1, p-S759, S789 CALD1:Calcium Complex, 2 MYH11, integrin:cytoskeletal adhesion complex, Tropomyosin, F-actin (ACTA2,ACTG2:ATP)
  ATP:Calcium Bound Myosin Actin Complex = complex of ATP Bound Smooth Muscle Myosin Complex, LMOD1, p-S759, S789 CALD1:Calcium Complex, integrin:cytoskeletal adhesion complex, Tropomyosin, F-actin (ACTA2,ACTG2:ATP)
  ATP Bound Smooth Muscle Myosin Complex = complex of 4 Phosphorylated Smooth Muscle Myosin Light Chain, 2 MYH11, 2 ATP
References, PMID: 3780718, 2764880, 2526655
Leads to: step 4

Step 4. ATP Hydrolysis By Myosin
Equation: ATP:Calcium Bound Myosin Actin Complex [plasma membrane] => 2 Pi [cytosol] + ADP:Calcium Bound Myosin Actin Complex [plasma membrane]
Catalyst: ATP Bound Smooth Muscle Myosin Complex [cytosol], myosin phosphatase activity (EC 3.1.3.16)
References, PMID: 3780718, 2526655
Leads to: step 2

Step 5. sGC stimulators bind sGC:NO
Equation: sGC stimulators + Guanylate cyclase:NO => NO:sGC:sGC stimulators
Takes place in: cytosol
Where:
  sGC stimulators = any of BAY412272, ataciguat, IW-1973, Adempas, vericiguat, YC-1
  BAY412272 = BAY412272 [Guide to Pharmacology:5146]
  ataciguat = ataciguat [Guide to Pharmacology:5141]
  IW-1973 = praliciguat [Guide to Pharmacology:9900]
  Adempas = riociguat [Guide to Pharmacology:5257]
  vericiguat = vericiguat [Guide to Pharmacology:10010]
  YC-1 = YC-1 [Guide to Pharmacology:5291]
  Guanylate cyclase:NO = complex of NO, Guanylate cyclase, soluble
  NO = nitric oxide
  Guanylate cyclase, soluble = complex of Guanylate cyclase soluble subunit alpha, gucy1b1, 2 Mg2+
  Guanylate cyclase soluble subunit alpha = any of gucy1a2, gucy1a1
  NO:sGC:sGC stimulators = complex of sGC stimulators, Guanylate cyclase:NO
References, PMID: 29643251, 11242081, 26547357, 9855623, 28360348, 18550612, 27900610

Step 6. Cinaciguat binds sGC:NO
Equation: Guanylate cyclase:NO + cinaciguat => NO:sGC:cinaciguat
Takes place in: cytosol
Where:
  cinaciguat = cinaciguat [Guide to Pharmacology:5168]
  NO:sGC:cinaciguat = complex of Guanylate cyclase:NO, cinaciguat
References, PMID: 12086987, 28360348, 22778174

Step 7. PDE5A dimer binds PDE5A inhibitors
Equation: PDE5A inhibitors + PDE5A dimer => PDE5A dimer:PDE5A inhibitors
Takes place in: cytosol
Where:
  PDE5A inhibitors = any of sildenafil, tadalafil, vardenafil, udenafil, avanafil, mirodenafil
  sildenafil = sildenafil [Guide to Pharmacology:4743]
  tadalafil = tadalafil [Guide to Pharmacology:7299]
  vardenafil = vardenafil [Guide to Pharmacology:7320]
  udenafil = udenafil [Guide to Pharmacology:11577]
  avanafil = avanafil [Guide to Pharmacology:7448]
  mirodenafil = mirodenafil [Guide to Pharmacology:11738]
  PDE5A dimer = complex of 2 PDE5A
  PDE5A dimer:PDE5A inhibitors = complex of PDE5A inhibitors, PDE5A dimer
References, PMID: 19936151, 26752541, 9600334, 8858389, 33088478, 9598563, 28741090

Participating genes (19): cald1, gucy1a1, gucy1a2, gucy1b1, itga1, itgb5, lmod1, myh11, myl10, myl11, myl12b, myl6, myl7, myl9, pde5a, sorbs3, tln1, tpm2, tpm4

These steps make up the pathway: Smooth Muscle Contraction
Reactome R-XTR-445355; GO: muscle contraction (GO:0006936)

Part of: Muscle contraction

References, PMID: 18596210, 14627618, 10679361